Organism: Sulfurivirga caldicuralii. Proteins placed by automatic annotation (unreviewed entries).

Member: D-glycero-beta-D-manno-heptose-7-phosphate kinase (EC 2.7.1.167); D-glycero-beta-D-manno-heptose 1-phosphate adenylyltransferase (EC 2.7.7.70). Genes: hldE (SAMN05443662_0346, A0A1N6DQF4)
  D-glycero-beta-D-manno-heptose 7-phosphate + ATP = D-glycero-beta-D-manno-heptose 1,7-bisphosphate + ADP + H(+) [RHEA:27473]
  D-glycero-beta-D-manno-heptose 1-phosphate + ATP + H(+) = ADP-D-glycero-beta-D-manno-heptose + diphosphate [RHEA:27465]
Member: lipid IVA 3-deoxy-D-manno-octulosonic acid transferase (EC 2.4.99.12). Genes: SAMN05443662_0054 (A0A1N6DD40), SAMN05443662_0343 (A0A1N6DQ99)
  lipid IVA (E. coli) + CMP-3-deoxy-beta-D-manno-octulosonate = alpha-Kdo-(2->6)-lipid IVA (E. coli) + CMP + H(+) [RHEA:28066]

Pathway: LPS core biosynthesis (bacterial outer membrane biogenesis) in Sulfurivirga caldicuralii.
